One subsystem of AGORA2 Reyranella massiliensis 521, a genome-scale metabolic model of Reyranella massiliensis 521, version 2.01: 7 reactions and 16 genes.

1. 3-Hydroxyphenylacetate,NADH:oxygen oxidoreductase (3-hydroxylating), EC 1.14.13.3
   3-Hydroxyphenylacetate + proton + Nicotinamide adenine dinucleotide - reduced + O2 → (3,4-dihydroxyphenyl)acetate + Water + Nicotinamide adenine dinucleotide  (cytosol)
   Genes: BN60_RS07165

2. 4-hydroxyphenylacetate,nadh[c]:oxygen oxidoreductase (3-hydroxylating), EC 1.14.13.3
   4-hydroxyphenylacetate + proton + Nicotinamide adenine dinucleotide - reduced + O2 → (3,4-dihydroxyphenyl)acetate + Water + Nicotinamide adenine dinucleotide  (cytosol)
   Genes: BN60_RS07165

3. 2,4-dihydroxyhept-2-ene-1,7-dioic acid aldolase, EC 4.1.2.52
   2,4-Dihydroxyhept-2-enedioate → Pyruvate + Succinic semialdehyde  (cytosol)
   Genes: BN60_RS02210

4. prephenate dehydrogenase, EC 1.3.1.12
   Nicotinamide adenine dinucleotide + Prephenate → 3-(4-hydroxyphenyl)pyruvate + Carbon dioxide + Nicotinamide adenine dinucleotide - reduced  (cytosol)
   Genes: BN60_RS21965

5. 4-Hydroxyphenylpyruvate:Oxygen Oxidoreductase, EC 1.13.11.27
   3-(4-hydroxyphenyl)pyruvate + O2 → Carbon dioxide + homogentisate  (cytosol)
   Genes: BN60_RS08205

6. Tyrosine Transaminase, EC 2.6.1.1, 2.6.1.5, 2.6.1.57, 2.6.1.9
   2-Oxoglutarate + L-tyrosine ⇌ 3-(4-hydroxyphenyl)pyruvate + L-glutamate  (cytosol)
   Genes: (BN60_RS02140 or BN60_RS04950 or BN60_RS19465 or BN60_RS11100 or BN60_RS09250 or BN60_RS08645 or BN60_RS16405 or BN60_RS02345 or BN60_RS02030 or BN60_RS00955 or BN60_RS14180) or (BN60_RS21960 and unknown gene)

7. PrephenateNADP+ oxidoreductase(decarboxylating), EC 1.3.1.13
   Nicotinamide adenine dinucleotide phosphate + Prephenate → 3-(4-hydroxyphenyl)pyruvate + Carbon dioxide + Nicotinamide adenine dinucleotide phosphate - reduced  (cytosol)
   Genes: BN60_RS21965

Subsystem: Tyrosine metabolism